Pathway: DNA replication - Streptomyces ficellus
KEGG pathway sfic03030
Organism: Streptomyces ficellus (Prokaryotes > Bacteria > Actinomycetota > Streptomyces)
Genes are placed on KEGG's reference pathway by orthology. The organism may not use every step.
Class: Genetic Information Processing > Replication and repair

A complex network of interacting proteins and enzymes is required for DNA replication. Generally, DNA replication follows a multistep enzymatic pathway. At the DNA replication fork, a DNA helicase (DnaB or MCM complex) precedes the DNA synthetic machinery and unwinds the duplex parental DNA in cooperation with the SSB or RPA. On the leading strand, replication occurs continuously in a 5 to 3 direction, whereas on the lagging strand, DNA replication occurs discontinuously by synthesis and joining of short Okazaki fragments. In prokaryotes, the leading strand replication apparatus consists of a DNA polymerase (pol III core), a sliding clamp (beta), and a clamp loader (gamma delta complex). The DNA primase (DnaG) is needed to form RNA primers. Normally, during replication of the lagging-strand DNA template, an RNA primer is removed either by an RNase H or by the 5 to 3 exonuclease activity of DNA pol I, and the DNA ligase joins the Okazaki fragments. In eukaryotes, three DNA polymerases (alpha, delta, and epsilon) have been identified. DNA primase forms a permanent complex with DNA polymerase alpha. PCNA and RFC function as a clamp and a clamp loader. FEN 1 and RNase H1 remove the RNA from the Okazaki fragments and DNA ligase I joins the DNA.

## Genes
- EIZ62_06500: 3'-5' exonuclease [K02342; EC 2.7.7.7]
- EIZ62_25960: DEDDh family exonuclease [K02342; EC 2.7.7.7]
- EIZ62_27560: 3'-5' exonuclease [K02342; EC 2.7.7.7]
- EIZ62_24810: DNA polymerase III subunit alpha [K02337; EC 2.7.7.7]
- EIZ62_16995: DNA polymerase III subunit gamma and tau [K02343; EC 2.7.7.7]
- EIZ62_14615: DNA polymerase III subunit delta' [K02341; EC 2.7.7.7]
- holA (EIZ62_22440): DNA polymerase III subunit delta [K02340; EC 2.7.7.7]
- EIZ62_16215: DNA polymerase III subunit beta [K02338; EC 2.7.7.7]
- dnaB (EIZ62_16380): replicative DNA helicase [K02314; EC 5.6.2.3]
- EIZ62_22835: DNA primase [K02316; EC 2.7.7.101]
- EIZ62_16360: single-stranded DNA-binding protein [K03111]
- EIZ62_21840: single-stranded DNA-binding protein [K03111]
- EIZ62_30110: ribonuclease HI [K03469; EC 3.1.26.4]
- EIZ62_23565: bifunctional RNase H/acid phosphatase [K22316; EC 3.1.26.4, 3.1.3.73]
- EIZ62_07480: ribonuclease HII [K03470; EC 3.1.26.4]
- polA (EIZ62_25195): DNA polymerase I [K02335; EC 2.7.7.7]
- ligA (EIZ62_09020): NAD-dependent DNA ligase LigA [K01972; EC 6.5.1.2]
